NAD(+) biosynthesis in Haloferax mucosum ATCC BAA-1512

Class: Cofactor biosynthesis. Proteins placed by automatic annotation (unreviewed entries).

Sub-pathway: NAD(+) from deamido-NAD(+) (ammonia route)
Step 1 of 1: NAD(+) synthase (EC 6.3.1.5). Genes: nadE (C440_12269, M0IAL9)
  deamido-NAD(+) + NH4(+) + ATP = AMP + diphosphate + NAD(+) + H(+) [RHEA:21188]

Sub-pathway: NAD(+) from nicotinamide D-ribonucleotide
Step 1 of 1: nicotinamide-nucleotide adenylyltransferase (EC 2.7.7.1). Genes: C440_15764 (M0I7F3)
  beta-nicotinamide D-ribonucleotide + ATP + H(+) = diphosphate + NAD(+) [RHEA:21360]

Sub-pathway: nicotinate D-ribonucleotide from nicotinate
Step 1 of 1: nicotinate phosphoribosyltransferase (EC 6.3.4.21). Genes: C440_12539 (M0IA96)
  5-phospho-alpha-D-ribose 1-diphosphate + nicotinate + ATP + H2O = nicotinate beta-D-ribonucleotide + ADP + phosphate + diphosphate [RHEA:36163]

Sub-pathway: quinolinate from L-kynurenine
Step 2 of 3: kynureninase (EC 3.7.1.3). Genes: C440_05485 (M0IH81)
  3-hydroxy-L-kynurenine + H2O = 3-hydroxyanthranilate + L-alanine + H(+) [RHEA:25143]
  L-kynurenine + H2O = anthranilate + L-alanine + H(+) [RHEA:16813]

Sub-pathway: quinolinate from iminoaspartate
Step 1 of 1: quinolinate synthase (EC 2.5.1.72). Genes: nadA (C440_10368, M0IDA2)
  iminosuccinate + dihydroxyacetone phosphate = quinolinate + phosphate + 2 H2O + H(+) [RHEA:25888]

Sub-pathway: nicotinate D-ribonucleotide from quinolinate
Step 1 of 1: nicotinate-nucleotide diphosphorylase (carboxylating) (EC 2.4.2.19). Genes: C440_10358 (M0IB61)
  nicotinate beta-D-ribonucleotide + CO2 + diphosphate = quinolinate + 5-phospho-alpha-D-ribose 1-diphosphate + 2 H(+) [RHEA:12733]

Not placed at a step:
Other members. Genes: C440_10363 (M0IB97)
